One subsystem of Path2Models BMID000000140893, a genome-scale metabolic model of Plasmodium chabaudi chabaudi: 2 reactions and 4 genes.
The model assigns no subsystems; reactions are grouped by the KEGG pathway of their KEGG reaction, so a group may be only a fragment of its pathway. Arrows are two-way because the pipeline did not curate directions.

reaction | equation | compartment | EC | gene rule | PMID
Acetyl-CoA:acetyl-CoA C-acetyltransferase | CoA + acetoacetyl-CoA(4-) <=> 2 acetyl-CoA(4-) | intracellular | 2.3.1.16, 2.3.1.9 | PC000124_03_0 or PC000254_00_0 | -
2-oxoadipate dehydrogenase complex | CoA + 2-oxoadipate(2-) + NAD(+) <=> NADH(2-) + CO(2) + glutaryl-CoA(5-) | intracellular | 1.2.1.52, 1.2.4.2, 1.8.1.4, 2.3.1.61 | PC000298_01_0 or PC000632_04_0 | -

Genes: PC000124_03_0, PC000254_00_0, PC000298_01_0, PC000632_04_0

Subsystem: Tryptophan metabolism